Triacylglycerol biosynthesis in Nocardia mexicana

Class: Glycerolipid metabolism. Proteins placed by automatic annotation (unreviewed entries).

Member: diacylglycerol O-acyltransferase (EC 2.3.1.20). Genes: DFR68_11988 (A0A370GJ53), DFR68_103577 (A0A370H9H2), DFR68_10139 (A0A370HDA6), DFR68_10185 (A0A370HE18)
  an acyl-CoA + a 1,2-diacyl-sn-glycerol = a triacyl-sn-glycerol + CoA [RHEA:10868]
Other members. Genes: DFR68_106434 (A0A370H1V8)
